Organism: Tuber borchii. Proteins placed by automatic annotation (unreviewed entries).

Sub-pathway: GMP from XMP (L-Gln route)
Step 1 of 1: GMP synthase (glutamine-hydrolyzing) (EC 6.3.5.2). Genes: B9Z19DRAFT_1073620 (A0A2T7A5R1)
  XMP + L-glutamine + ATP + H2O = GMP + L-glutamate + AMP + diphosphate + 2 H(+) [RHEA:11680]

Pathway: GMP biosynthesis (purine metabolism) in Tuber borchii.
